Organism: Homo sapiens
Evidence: text mining, prediction, high-throughput screens or automatic expansion of pathway diagrams; not curated as such by hand

Text-mined or predicted regulation:
1. TFAP2A (Transcription factor AP-2-alpha) induces transcription of [this gene product] [ExTRI, RegNetwork, TRED, DoRothEA confidence D; PMID 10076050, 11952158, 18579641, 9162057, 9174059]
2. POU2F2 (POU domain, class 2, transcription factor 2) induces transcription of [this gene product] [ExTRI; PMID 10433239, 11036938]
3. CEBPB (CCAAT/enhancer-binding protein beta) induces transcription of [this gene product] [ExTRI; PMID 8752656]
4. EGR1 (Early growth response protein 1) induces transcription of [this gene product] [ExTRI; PMID 9407106]
5. FOSB+JUN complex induces transcription of [this gene product] [ExTRI; PMID 21496113]
6. FOSB+JUNB complex induces transcription of [this gene product] [ExTRI; PMID 21496113]
7. FOSB+JUND complex induces transcription of [this gene product] [ExTRI; PMID 21496113]
8. FOSL1 (Fos-related antigen 1) induces transcription of [this gene product] [ExTRI; PMID 23455325]
9. FOSL1+JUN complex induces transcription of [this gene product] [ExTRI; PMID 21496113]
10. FOSL1+JUNB complex induces transcription of [this gene product] [ExTRI; PMID 21496113]
11. FOSL1+JUND complex induces transcription of [this gene product] [ExTRI; PMID 21496113]
12. FOSL2+JUN complex induces transcription of [this gene product] [ExTRI; PMID 21496113]
13. FOSL2+JUNB complex induces transcription of [this gene product] [ExTRI; PMID 21496113]
14. FOSL2+JUND complex induces transcription of [this gene product] [ExTRI; PMID 21496113]
15. FOS+JUN complex induces transcription of [this gene product] [ExTRI; PMID 21496113]
16. FOS+JUNB complex induces transcription of [this gene product] [ExTRI; PMID 21496113]
17. FOS+JUND complex induces transcription of [this gene product] [ExTRI; PMID 21496113]
18. GLI2 (Transcription activator GLI2) induces transcription of [this gene product] [TFactS, DoRothEA confidence D; PMID 14691458]
19. HR (Lysine-specific demethylase hairless) induces transcription of [this gene product] [ExTRI; PMID 9808147]
20. JUN complex induces transcription of [this gene product] [ExTRI; PMID 21496113]
21. JUNB complex induces transcription of [this gene product] [ExTRI; PMID 21496113]
22. JUNB+JUND complex induces transcription of [this gene product] [ExTRI; PMID 21496113]
23. JUND complex induces transcription of [this gene product] [ExTRI; PMID 21496113]
24. JUN+JUNB complex induces transcription of [this gene product] [ExTRI; PMID 21496113]
25. JUN+JUND complex induces transcription of [this gene product] [ExTRI; PMID 21496113]
26. MYC (Myc proto-oncogene protein) induces transcription of [this gene product] [ExTRI; PMID 9093914]
27. NFKB1 complex induces transcription of [this gene product] [ExTRI; PMID 16581947]
28. NFKB1+NFKB2 complex induces transcription of [this gene product] [ExTRI; PMID 16581947]
29. NFKB1+REL complex induces transcription of [this gene product] [ExTRI; PMID 16581947]
30. NFKB1+RELA complex induces transcription of [this gene product] [ExTRI; PMID 16581947]
31. NFKB1+RELB complex induces transcription of [this gene product] [ExTRI; PMID 16581947]
32. NFKB2 complex induces transcription of [this gene product] [ExTRI; PMID 16581947]
33. NFKB2+REL complex induces transcription of [this gene product] [ExTRI; PMID 16581947]
34. NFKB2+RELA complex induces transcription of [this gene product] [ExTRI; PMID 16581947]
35. NFKB2+RELB complex induces transcription of [this gene product] [ExTRI; PMID 16581947]
36. NR2E1 (Nuclear receptor subfamily 2 group E member 1) induces transcription of [this gene product] [ExTRI; PMID 17644000]
37. REL complex induces transcription of [this gene product] [ExTRI; PMID 16581947]
38. RELA complex induces transcription of [this gene product] [ExTRI; PMID 16581947]
39. RELA+RELB complex induces transcription of [this gene product] [ExTRI; PMID 16581947]
40. RELB complex induces transcription of [this gene product] [ExTRI; PMID 16581947]
41. REL+RELA complex induces transcription of [this gene product] [ExTRI; PMID 16581947]
42. REL+RELB complex induces transcription of [this gene product] [ExTRI; PMID 16581947]
43. STAT1 (Signal transducer and activator of transcription 1-alpha/beta) induces transcription of [this gene product] [ExTRI, PAZAR, DoRothEA confidence D; PMID 22906315]
44. STAT2 (Signal transducer and activator of transcription 2) induces transcription of [this gene product] [ExTRI; PMID 22906315]
45. TP73 (Tumor protein p73) regulates transcription of [this gene product] [HTRIdb, ReMap, DoRothEA confidence D; PMID 21245298]
46. TTF1 (Transcription termination factor 1) induces transcription of [this gene product] [ExTRI; PMID 11036938]
47. ZNF410 (Zinc finger protein 410) induces transcription of [this gene product] [ExTRI; PMID 8360257]
48. Transcription factors without a cited paper, each regulates transcription of [this gene product]: CEBPA [ARACNe-GTEx, PAZAR, DoRothEA confidence D]; CTCF [ENCODE-proximal, PAZAR, DoRothEA confidence D]; E2F1, ETS1, FOXA1, PRDM14, SOX2, SPI1, TFAP2C [PAZAR, DoRothEA confidence D]; GRHL2 [ARACNe-GTEx, ReMap, DoRothEA confidence C]; HBP1, HNF1B, PROX1 [ReMap, DoRothEA confidence D]; PGR [RegNetwork, TRED, DoRothEA confidence D]

Target: TGFA
Identifier: P01135
Protein name: Protransforming growth factor alpha